Saccharomyces_eubayanus (Yeast-Species-GEMs, models): Propanoate metabolism
Organism: Saccharomyces eubayanus
23 reactions and 23 genes.

1. 4-aminobutyrate transaminase, EC 2.6.1.19
   2-oxoglutarate + gamma-aminobutyrate → L-glutamate + succinic semialdehyde  (cytoplasm)
   Genes: A0A0L8RK27_SACEU

2. acetyl-CoA synthetase, EC 6.2.1.1
   acetate + ATP + CoA → acetyl-CoA + AMP + diphosphate  (cytoplasm)
   Genes: A0A0L8RQA0_SACEU or A0A0L8RF76_SACEU

3. acetyl-CoA C-acetyltransferase, EC 2.3.1.9
   2 acetyl-CoA ⇌ acetoacetyl-CoA + CoA  (cytoplasm)
   Genes: A0A0L8RA19_SACEU

4. acetyl-CoA carboxylase, reaction, EC 6.3.4.14
   acetyl-CoA + ATP + bicarbonate → ADP + H+ + malonyl-CoA + phosphate  (cytoplasm)
   Genes: (A0A0L8RM61_SACEU and A0A0L8RCK4_SACEU) or (A0A0L8RM61_SACEU and A0A0L8RDU0_SACEU)

5. acetyl-CoA synthetase, EC 6.2.1.1
   acetate + ATP + CoA → acetyl-CoA + AMP + diphosphate  (mitochondrion)
   Genes: A0A0L8RQA0_SACEU or A0A0L8RF76_SACEU

6. acetyl-CoA C-acetyltransferase, EC 2.3.1.9
   2 acetyl-CoA ⇌ acetoacetyl-CoA + CoA  (mitochondrion)
   Genes: A0A0L8RA19_SACEU

7. acetyl-Coa carboxylase, EC 6.3.4.14, 6.4.1.2
   acetyl-CoA + ATP + bicarbonate → ADP + H+ + malonyl-CoA + phosphate  (mitochondrion)
   Genes: A0A0L8RCK4_SACEU or A0A0L8RDU0_SACEU

8. acetyl-CoA synthetase nuclear, EC 6.2.1.1
   acetate + ATP + CoA → acetyl-CoA + AMP + diphosphate  (nucleus)
   Genes: A0A0L8RQA0_SACEU or A0A0L8RF76_SACEU

9. aconitase, EC 4.2.1.79
   2-methylcitrate ⇌ (2S,3R)-3-hydroxybutane-1,2,3-tricarboxylic acid  (mitochondrion)
   Genes: Saccharomyces_eubayanus@Seq_2603

10. glycine cleavage system, EC 1.4.4.2, 1.8.1.4, 2.1.2.10
   L-glycine + NAD + THF → 5,10-methylenetetrahydrofolate + ammonium + CO2 + NADH  (mitochondrion)
   Genes: A0A0L8RPE1_SACEU and A0A0L8RNY4_SACEU and A0A0L8RKX5_SACEU and A0A0L8RDK2_SACEU

11. itaconate-CoA ligase (ADP-forming), EC 6.2.1.5
   ATP + CoA + itaconate ⇌ ADP + itaconyl-CoA + phosphate  (mitochondrion)
   Genes: A0A0L8RJX1_SACEU and A0A0L8RB35_SACEU

12. L-lactaldehyde:NADP+ 1-oxidoreductase, EC 1.1.1.-, 1.1.1.21, 1.1.1.265, 1.1.1.283
   H+ + methylglyoxal + NADPH → (S)-lactaldehyde + NADP(+)  (cytoplasm)
   Genes: A0A0L8RIB1_SACEU or A0A0L8RIY0_SACEU or A0A0L8RHL4_SACEU or A0A0L8RF08_SACEU or A0A0L8RIY0_SACEU

13. pyruvate dehydrogenase, EC 1.2.4.1, 1.8.1.4, 2.3.1.12
   CoA + NAD + pyruvate → acetyl-CoA + CO2 + NADH  (mitochondrion)
   Genes: A0A0L8RMJ2_SACEU and A0A0L8RNA7_SACEU and A0A0L8RKX5_SACEU and A0A0L8RD00_SACEU

14. tetrahydrofolate aminomethyltransferase, EC 1.4.4.2, 1.8.1.4, 2.1.2.10
   5,10-methenyl-THF + H2O → 5-formyltetrahydrofolic acid + H+  (mitochondrion)
   Genes: A0A0L8RPE1_SACEU and A0A0L8RNY4_SACEU and A0A0L8RKX5_SACEU and A0A0L8RDK2_SACEU

15. glycine-cleavage complex (lipoamide), EC 1.4.4.2, 1.8.1.4, 2.1.2.10
   H+ + L-glycine + lipoamide → CO2 + S(8)-aminomethyldihydrolipoamide  (mitochondrion)
   Genes: A0A0L8RPE1_SACEU and A0A0L8RNY4_SACEU and A0A0L8RKX5_SACEU and A0A0L8RDK2_SACEU

16. glycine-cleavage system (lipoamide), EC 1.4.4.2, 1.8.1.4, 2.1.2.10
   S(8)-aminomethyldihydrolipoamide + THF → 5,10-methylenetetrahydrofolate + ammonium + dihydrolipoamide  (mitochondrion)
   Genes: A0A0L8RPE1_SACEU and A0A0L8RNY4_SACEU and A0A0L8RKX5_SACEU and A0A0L8RDK2_SACEU

17. glycine-cleavage complex (lipoamide), EC 1.2.4.2, 1.4.4.2, 1.8.1.4, 2.1.2.10, 2.3.1.61
   dihydrolipoamide + NAD → H+ + lipoamide + NADH  (mitochondrion)
   Genes: (A0A0L8RPE1_SACEU and A0A0L8RNY4_SACEU and A0A0L8RKX5_SACEU and A0A0L8RDK2_SACEU) or (A0A0L8RN57_SACEU and A0A0L8RKX5_SACEU and A0A0L8RH29_SACEU)

18. oxoglutarate dehydrogenase (lipoamide), EC 1.2.4.2, 1.8.1.4, 2.3.1.61
   2-oxoglutarate + H+ + lipoamide → CO2 + S(8)-succinyldihydrolipoamide  (mitochondrion)
   Genes: A0A0L8RN57_SACEU and A0A0L8RKX5_SACEU and A0A0L8RH29_SACEU

19. oxoglutarate dehydrogenase (dihydrolipoamide S-succinyltransferase), EC 1.2.4.2, 1.8.1.4, 2.3.1.61
   CoA + S(8)-succinyldihydrolipoamide → dihydrolipoamide + succinyl-CoA  (mitochondrion)
   Genes: A0A0L8RN57_SACEU and A0A0L8RKX5_SACEU and A0A0L8RH29_SACEU

20. succinate-CoA ligase (ADP-forming), EC 6.2.1.5
   ADP + phosphate + succinyl-CoA → ATP + CoA + succinate  (mitochondrion)
   Genes: A0A0L8RJX1_SACEU and A0A0L8RB35_SACEU

21. glycine-cleavage complex (lipoylprotein), EC 1.4.4.2, 1.8.1.4, 2.1.2.10
   H+ + L-glycine + lipoylprotein → CO2 + S(8)-aminomethyldihydrolipoylprotein  (mitochondrion)
   Genes: A0A0L8RPE1_SACEU and A0A0L8RNY4_SACEU and A0A0L8RKX5_SACEU and A0A0L8RDK2_SACEU

22. glycine-cleavage complex (lipoylprotein), EC 1.4.4.2, 1.8.1.4, 2.1.2.10
   S(8)-aminomethyldihydrolipoylprotein + THF → 5,10-methylenetetrahydrofolate + ammonium + dihydrolipoylprotein  (mitochondrion)
   Genes: A0A0L8RPE1_SACEU and A0A0L8RNY4_SACEU and A0A0L8RKX5_SACEU and A0A0L8RDK2_SACEU

23. glycine-cleavage complex (lipoylprotein), EC 1.4.4.2, 1.8.1.4, 2.1.2.10
   dihydrolipoylprotein + NAD → H+ + lipoylprotein + NADH  (mitochondrion)
   Genes: A0A0L8RPE1_SACEU and A0A0L8RNY4_SACEU and A0A0L8RKX5_SACEU and A0A0L8RDK2_SACEU

Genes: A0A0L8RK27_SACEU, A0A0L8RA19_SACEU, A0A0L8RCK4_SACEU, A0A0L8RDU0_SACEU, A0A0L8RM61_SACEU, A0A0L8RQA0_SACEU, A0A0L8RF76_SACEU, Saccharomyces_eubayanus@Seq_2603, A0A0L8RPE1_SACEU, A0A0L8RNY4_SACEU, A0A0L8RKX5_SACEU, A0A0L8RDK2_SACEU, A0A0L8RN57_SACEU, A0A0L8RH29_SACEU, A0A0L8RJX1_SACEU, A0A0L8RB35_SACEU, A0A0L8RIB1_SACEU, A0A0L8RIY0_SACEU, A0A0L8RHL4_SACEU, A0A0L8RF08_SACEU, A0A0L8RMJ2_SACEU, A0A0L8RNA7_SACEU, A0A0L8RD00_SACEU